Organism: Thermoanaerobacterium aotearoense SCUT27. Proteins placed by automatic annotation (unreviewed entries).

Member: phosphatidylglycerol--prolipoprotein diacylglyceryl transferase (EC 2.5.1.145). Genes: lgt (V518_2089, W9ED70)
  L-cysteinyl-[prolipoprotein] + a 1,2-diacyl-sn-glycero-3-phospho-(1'-sn-glycerol) = an S-1,2-diacyl-sn-glyceryl-L-cysteinyl-[prolipoprotein] + sn-glycerol 1-phosphate + H(+) [RHEA:56712]

Pathway: lipoprotein biosynthesis (diacylglyceryl transfer) (protein modification) in Thermoanaerobacterium aotearoense SCUT27.
